# Ether lipid metabolism - Breviolum minutum Mf 1.05b.01 (Symbiodinium minutum Mf 1.05b.01)
KEGG pathway smin00565
Organism: Breviolum minutum Mf 1.05b.01 (Symbiodinium minutum Mf 1.05b.01) (Eukaryotes > Eukaryota > Sar > Alveolata)
Derived from the reference map by orthology, which does not show that the pathway is active here.
Class: Metabolism > Lipid metabolism

## Reactions
O-1-Alk-1-enyl-2-acyl-sn-glycero-3-phosphoethanolamine => 1-(1-Alkenyl)-sn-glycero-3-phosphoethanolamine. O-1-Alk-1-enyl-2-acyl-sn-glycero-3-phosphoethanolamine + H2O <=> 1-(1-Alkenyl)-sn-glycero-3-phosphoethanolamine + Carboxylate (R07379, EC 3.1.1.4). Catalysed by secretory phospholipase A2: symbB.v1.2.027284.t1 (v1.2.027284.t1); TAG lipase / steryl ester hydrolase / phospholipase A2 / LPA acyltransferase: symbB.v1.2.037542.t1 (v1.2.037542.t1), symbB.v1.2.016398.t1 (v1.2.016398.t1).
O-1-Alk-1-enyl-2-acyl-sn-glycero-3-phosphoethanolamine <=> 1-Alkenyl-2-acylglycerol. O-1-Alk-1-enyl-2-acyl-sn-glycero-3-phosphoethanolamine + CMP <=> 1-Alkenyl-2-acylglycerol + CDP-ethanolamine (R07384, EC 2.7.8.1). Catalysed by ethanolaminephosphotransferase: symbB.v1.2.029804.t1 (v1.2.029804.t1).
O-1-Alk-1-enyl-2-acyl-sn-glycero-3-phosphoethanolamine => 2-Acyl-1-(1-alkenyl)-sn-glycero-3-phosphate. O-1-Alk-1-enyl-2-acyl-sn-glycero-3-phosphoethanolamine + H2O <=> 2-Acyl-1-(1-alkenyl)-sn-glycero-3-phosphate + Ethanolamine (R07385, EC 3.1.4.4). Catalysed by phospholipase D1/2: symbB.v1.2.012415.t1 (v1.2.012415.t1), symbB.v1.2.008765.t1 (v1.2.008765.t1).
1-Organyl-2-lyso-sn-glycero-3-phosphocholine => 2-Acetyl-1-alkyl-sn-glycero-3-phosphocholine. Acetyl-CoA + 1-Organyl-2-lyso-sn-glycero-3-phosphocholine <=> CoA + 2-Acetyl-1-alkyl-sn-glycero-3-phosphocholine (R03437, EC 2.3.1.67). Catalysed by lysophosphatidylcholine acyltransferase / lyso-PAF acetyltransferase: symbB.v1.2.001286.t1 (v1.2.001286.t1), symbB.v1.2.014309.t1 (v1.2.014309.t1), symbB.v1.2.020999.t1 (v1.2.020999.t1).
1-Organyl-2-lyso-sn-glycero-3-phosphocholine => 1-Radyl-2-acyl-sn-glycero-3-phosphocholine. Acyl-CoA + 1-Organyl-2-lyso-sn-glycero-3-phosphocholine <=> CoA + 1-Radyl-2-acyl-sn-glycero-3-phosphocholine (R03438, EC 2.3.1.23). Catalysed by lysophosphatidylcholine acyltransferase / lyso-PAF acetyltransferase: symbB.v1.2.001286.t1, symbB.v1.2.014309.t1, symbB.v1.2.020999.t1.
1-Radyl-2-acyl-sn-glycero-3-phosphocholine => 1-Organyl-2-lyso-sn-glycero-3-phosphocholine. 1-Radyl-2-acyl-sn-glycero-3-phosphocholine + H2O <=> 1-Organyl-2-lyso-sn-glycero-3-phosphocholine + Carboxylate (R07387, EC 3.1.1.4). Catalysed by secretory phospholipase A2: symbB.v1.2.027284.t1; TAG lipase / steryl ester hydrolase / phospholipase A2 / LPA acyltransferase: symbB.v1.2.037542.t1, symbB.v1.2.016398.t1.
1-Alkyl-2-acylglycerol => 1-Alkyl-2-acylglycerophosphoethanolamine. CDP-ethanolamine + 1-Alkyl-2-acylglycerol <=> CMP + 1-Alkyl-2-acylglycerophosphoethanolamine (R06364, EC 2.7.8.1). Catalysed by ethanolaminephosphotransferase: symbB.v1.2.029804.t1.
Acylglycerone phosphate => O-Alkylglycerone phosphate. Acylglycerone phosphate + Long-chain alcohol <=> O-Alkylglycerone phosphate + Long-chain acid anion (R04311, EC 2.5.1.26). Catalysed by alkyldihydroxyacetonephosphate synthase: symbB.v1.2.032495.t1 (v1.2.032495.t1), symbB.v1.2.016915.t1 (v1.2.016915.t1).
